Photosynthesis > photophosphorylation > chlororespiration > NADH dehydrogenase-like (NDH) complex > assembly and maintenance > Cpn60 chaperonin heterodimer > subunit beta
Beta vulgaris subsp. vulgaris, MapMan bin assignment (MapMan store resource 534)

Identifier: 1.1.8.1.6.2.2
Parent bin: Photosynthesis > photophosphorylation > chlororespiration > NADH dehydrogenase-like (NDH) complex > assembly and maintenance > Cpn60 chaperonin heterodimer

Genes assigned to this bin (3):
- bv3_055040_usdd
- bv7_178420_xsah
- bv9_221870_ruqu
